Arginine and proline metabolism in Rhodococcus pyridinivorans SB3094
Subsystem of EMBL GEMs Rhodococcus pyridinivorans SB3094, a genome-scale metabolic model of Rhodococcus pyridinivorans SB3094. It holds 23 reactions and 27 genes.
The model file names no subsystems; reactions are grouped by the subsystem or pathway that their identifiers have in BiGG, VMH, KEGG or MetaCyc, so a group may be only a fragment of its pathway.

1. Acetylornithine deacetylase, EC 3.5.1.16
   N2-Acetyl-L-ornithine + H2O → Acetate + Ornithine  (cytosol)
   Genes: Y013_RS02870 [WP_024100852_1]

2. Ornithine carbamoyltransferase, EC 2.1.3.3
   Carbamoyl phosphate + Ornithine ⇌ L-Citrulline + H+ + Phosphate  (cytosol)
   Genes: argF [WP_024101123_1]

3. Argininosuccinate synthase, EC 6.3.4.5
   L-Aspartate + ATP + L-Citrulline → AMP + N(omega)-(L-Arginino)succinate + H+ + Diphosphate  (cytosol)
   Genes: Y013_RS04575 [WP_006554815_1]

4. Argininosuccinate lyase, EC 4.3.2.1
   N(omega)-(L-Arginino)succinate ⇌ L-Arginine + Fumarate  (cytosol)
   Genes: argH [WP_006554816_1]

5. Acetylornithine transaminase, EC 2.6.1.11
   N2-Acetyl-L-ornithine + 2-Oxoglutarate ⇌ N-Acetyl-L-glutamate 5-semialdehyde + L-Glutamate  (cytosol)
   Genes: Y013_RS04590 [WP_024101124_1]

6. N-acetyl-g-glutamyl-phosphate reductase, EC 1.2.1.38
   N-Acetyl-L-glutamate 5-semialdehyde + NADP+ + Phosphate ⇌ N-Acetyl-L-glutamyl 5-phosphate + H+ + NADPH  (cytosol)
   Genes: argC [WP_024101127_1]

7. N-acetylornithine deacetylase
   N-Acetyl-L-glutamate 5-semialdehyde + H2O → Acetate + L-Glutamate 5-semialdehyde  (cytosol)
   Genes: Y013_RS02870 [WP_024100852_1]

8. L-glutamate 5-semialdehyde dehydratase (spontaneous)
   L-Glutamate 5-semialdehyde → 1-Pyrroline-5-carboxylate + H+ + H2O  (cytosol)
   Genes: none (spontaneous)

9. 1-pyrroline-5-carboxylate dehydrogenase, EC 1.5.1.12
   1-Pyrroline-5-carboxylate + 2 H2O + NAD+ → L-Glutamate + H+ + NADH  (cytosol)
   Genes: pruA [WP_024100236_1] or Y013_RS11075 [WP_024102027_1] or Y013_RS12430 [WP_024102237_1]

10. N-acetylglutamate synthase, EC 2.3.1.1
   Acetyl-CoA + L-Glutamate → N-Acetyl-L-glutamate + CoA + H+  (cytosol)
   Genes: WP_019289165.1 or argJ [WP_024101126_1]

11. Acetylglutamate kinase, EC 2.7.2.8
   N-Acetyl-L-glutamate + ATP → N-Acetyl-L-glutamyl 5-phosphate + ADP  (cytosol)
   Genes: argB [WP_041803377_1]

12. Glutamate 5-kinase, EC 2.7.2.11
   ATP + L-Glutamate → ADP + L-Glutamate 5-phosphate  (cytosol)
   Genes: proB [WP_006551186_1]

13. Glutamate-5-semialdehyde dehydrogenase, EC 1.2.1.41
   L-Glutamate 5-phosphate + H+ + NADPH → L-Glutamate 5-semialdehyde + NADP+ + Phosphate  (cytosol)
   Genes: Y013_RS06410 [WP_024101371_1]

14. Glutamate 5 semialdehyde dehydrogenase, EC 1.2.1.41
   L-Glutamate 5-phosphate + H+ + NADH → L-Glutamate 5-semialdehyde + NAD+ + Phosphate  (cytosol)
   Genes: Y013_RS06410 [WP_024101371_1]

15. Pyrroline-5-carboxylate reductase, EC 1.5.1.2
   1-Pyrroline-5-carboxylate + 2 H+ + NADPH → NADP+ + L-Proline  (cytosol)
   Genes: proC [WP_024101725_1]

16. Proline dehydrogenase, EC 1.5.99.8
   FAD + L-Proline → 1-Pyrroline-5-carboxylate + FADH2 + H+  (cytosol)
   Genes: Y013_RS24295 [WP_024100237_1] or Y013_RS11075 [WP_024102027_1] or Y013_RS12430 [WP_024102237_1]

17. Pyrroline-5-carboxylate reductase(nadh), EC 1.5.99.8
   1-Pyrroline-5-carboxylate + 2 H+ + NADH → NAD+ + L-Proline  (cytosol)
   Genes: proC [WP_024101725_1]

18. Carbamoyl-phosphate synthase (glutamine-hydrolysing), EC 6.3.5.5
   2 ATP + L-Glutamine + H2O + Bicarbonate → 2 ADP + Carbamoyl phosphate + L-Glutamate + 2 H+ + Phosphate  (cytosol)
   Genes: carA [WP_006551447_1] or carB [WP_024100785_1]

19. Putrescine Transaminase, EC 2.6.1.82
   2-Oxoglutarate + Putrescine → 4-Aminobutanal + L-Glutamate  (cytosol)
   Genes: Y013_RS18455 [WP_024102883_1]

20. Aminobutyraldehyde dehydrogenase, EC 1.2.1.3
   4-Aminobutanal + H2O + NAD+ → 4-Aminobutanoate + 2 H+ + NADH  (cytosol)
   Genes: Y013_RS03065 [WP_006552005_1] or Y013_RS24555 [WP_024100297_1]

21. 4-aminobutyrate transaminase, EC 2.6.1.19
   4-Aminobutanoate + 2-Oxoglutarate → L-Glutamate + Succinic semialdehyde  (cytosol)
   Genes: lat [WP_024101534_1] or Y013_RS18455 [WP_024102883_1]

22. Succinate-semialdehyde dehydrogenase (NAD), EC 1.2.1.24
   H2O + NAD+ + Succinic semialdehyde → 2 H+ + NADH + Succinate  (cytosol)
   Genes: Y013_RS03055 [WP_024100886_1] or Y013_RS22925 [WP_024103556_1] or (Y013_RS16495 [WP_024102616_1] and Y013_RS22925 [WP_024103556_1])

23. Succinate-semialdehyde dehydrogenase (NADP), EC 1.2.1.79
   H2O + NADP+ + Succinic semialdehyde → 2 H+ + NADPH + Succinate  (cytosol)
   Genes: Y013_RS03055 [WP_024100886_1] or Y013_RS12410 [WP_024102236_1] or Y013_RS16495 [WP_024102616_1] or Y013_RS22925 [WP_024103556_1] or Y013_RS23425 [WP_024103652_1] or (Y013_RS16495 [WP_024102616_1] and Y013_RS22925 [WP_024103556_1])

Genes: lat, Y013_RS18455, Y013_RS03065, Y013_RS24555, argB, WP_019289165.1, argJ, Y013_RS02870, Y013_RS04590, argC, argH, Y013_RS04575, carA, carB, Y013_RS06410, proB, argF, pruA, Y013_RS11075, Y013_RS12430, proC, Y013_RS24295, Y013_RS03055, Y013_RS22925, Y013_RS16495, Y013_RS12410, Y013_RS23425